MapMan bin: Lipid metabolism > lipid degradation > phospholipase activities > phospholipase A2 activities > phospholipase A2 (sPLA2)
Species: Salvia bowleyana
Database: MapMan bin assignment (PLAZA 5.0)
Identifier: 5.7.2.2.1
Parent bin: Lipid metabolism > lipid degradation > phospholipase activities > phospholipase A2 activities

Genes assigned to this bin (2):
- SalBow7G1046
- SalBow5G5168
